# Cytoskeleton organisation > plastid movement > WEB1-PMI2 actin filament reorganisation complex > component WEB1

Organism: Coffea canephora
Source: MapMan bin assignment (PLAZA 5.0)

Genes assigned to this bin (1):
- Cc10_g04200

Identifier: 20.5.7.1
Parent bin: Cytoskeleton organisation > plastid movement > WEB1-PMI2 actin filament reorganisation complex
